A KEGG organism pathway
Organism: Xenorhabdus nematophila ATCC 19061 (Prokaryotes > Bacteria > Enterobacteria > Xenorhabdus)
Genes are placed on KEGG's reference pathway by orthology. The organism may not use every step.

## Reaction sequence 1
1. beta-D-Glucose 6-phosphate => D-Glucono-1,5-lactone 6-phosphate. beta-D-Glucose 6-phosphate + NADP+ <=> D-Glucono-1,5-lactone 6-phosphate + NADPH + H+ (R02736, EC 1.1.1.363, 1.1.1.49). Catalysed by glucose-6-phosphate 1-dehydrogenase: zwf (XNC1_2174). Alternatively: beta-D-Glucose 6-phosphate + NAD+ <=> D-Glucono-1,5-lactone 6-phosphate + NADH + H+ (R10907, EC 1.1.1.363). Catalysed by glucose-6-phosphate 1-dehydrogenase: zwf.
2. D-Glucono-1,5-lactone 6-phosphate => 6-Phospho-D-gluconate. D-Glucono-1,5-lactone 6-phosphate + H2O <=> 6-Phospho-D-gluconate (R02035, EC 3.1.1.31). Catalysed by 6-phosphogluconolactonase: ybhE (XNC1_1437).
3. 6-Phospho-D-gluconate => D-Ribulose 5-phosphate. 6-Phospho-D-gluconate + NADP+ <=> D-Ribulose 5-phosphate + CO2 + NADPH + H+ (R01528, EC 1.1.1.44). Catalysed by 6-phosphogluconate dehydrogenase: gnd (XNC1_1504). Alternatively: 6-Phospho-D-gluconate + NAD+ <=> D-Ribulose 5-phosphate + CO2 + NADH + H+ (R10221, EC 1.1.1.343). Catalysed by 6-phosphogluconate dehydrogenase: gnd.
4. D-Ribulose 5-phosphate <=> D-Xylulose 5-phosphate (R01529, EC 5.1.3.1). Catalysed by ribulose-phosphate 3-epimerase: rpe (XNC1_0058).
5. From the product of step 3: D-Ribulose 5-phosphate <=> D-Ribose 5-phosphate. D-Ribose 5-phosphate <=> D-Ribulose 5-phosphate (R01056, EC 5.3.1.6). Catalysed by ribose 5-phosphate isomerase A: rpiA (XNC1_1098).
6. D-Ribose 5-phosphate + D-Xylulose 5-phosphate <=> Sedoheptulose 7-phosphate + D-Glyceraldehyde 3-phosphate. Sedoheptulose 7-phosphate + D-Glyceraldehyde 3-phosphate <=> D-Ribose 5-phosphate + D-Xylulose 5-phosphate (R01641, EC 2.2.1.1). Catalysed by transketolase: tktA (XNC1_3028).
7. Sedoheptulose 7-phosphate + D-Glyceraldehyde 3-phosphate <=> D-Erythrose 4-phosphate + D-Fructose 6-phosphate (R08575, EC 2.2.1.2). Catalysed by transaldolase: talB (XNC1_0703).
8. D-Erythrose 4-phosphate + D-Xylulose 5-phosphate <=> D-Fructose 6-phosphate + D-Glyceraldehyde 3-phosphate. D-Fructose 6-phosphate + D-Glyceraldehyde 3-phosphate <=> D-Erythrose 4-phosphate + D-Xylulose 5-phosphate (R01067, EC 2.2.1.1). Catalysed by transketolase: tktA.
9. D-Fructose 6-phosphate <=> alpha-D-Glucose 6-phosphate. alpha-D-Glucose 6-phosphate <=> D-Fructose 6-phosphate (R13199, EC 5.3.1.9). Catalysed by glucose-6-phosphate isomerase: pgi (XNC1_3940).
10. alpha-D-Glucose 6-phosphate <=> beta-D-Glucose 6-phosphate (R02739, EC 5.3.1.9). Catalysed by glucose-6-phosphate isomerase: pgi.

## Reaction sequence 2 (genes listed for only part of it)
1. D-Ribulose 5-phosphate + Formaldehyde <=> D-arabino-Hex-3-ulose 6-phosphate. Reaction R05338. No gene is listed for this step.
2. D-arabino-Hex-3-ulose 6-phosphate <=> D-Fructose 6-phosphate. Reaction R05339. No gene is listed for this step.
3. D-Fructose 6-phosphate => D-Fructose 1,6-bisphosphate. ATP + D-Fructose 6-phosphate <=> ADP + D-Fructose 1,6-bisphosphate (R00756, EC 2.7.1.11). Catalysed by 6-phosphofructokinase 1: pfkA (XNC1_0100).
4. D-Fructose 1,6-bisphosphate <=> D-Glyceraldehyde 3-phosphate. D-Fructose 1,6-bisphosphate <=> Glycerone phosphate + D-Glyceraldehyde 3-phosphate (R01068, EC 4.1.2.13). Catalysed by fructose-bisphosphate aldolase, class II: fbaA (XNC1_3025); fructose-bisphosphate aldolase, class I: fbaB (XNC1_2688).

## Further reactions
* 2-Dehydro-3-deoxy-6-phospho-D-gluconate <=> D-Glyceraldehyde 3-phosphate + Pyruvate (R05605, EC 4.1.2.14). Catalysed by 2-dehydro-3-deoxyphosphogluconate aldolase / (4S)-4-hydroxy-2-oxoglutarate aldolase: eda (XNC1_3946).
* D-Ribose 5-phosphate <=> 5-Phospho-alpha-D-ribose 1-diphosphate. ATP + D-Ribose 5-phosphate <=> AMP + 5-Phospho-alpha-D-ribose 1-diphosphate (R01049, EC 2.7.6.1). Catalysed by ribose-phosphate pyrophosphokinase: prs (XNC1_2107).
* D-Fructose 1,6-bisphosphate => D-Fructose 6-phosphate. D-Fructose 1,6-bisphosphate + H2O <=> D-Fructose 6-phosphate + Orthophosphate (R00762, EC 3.1.3.11). Catalysed by fructose-1,6-bisphosphatase I: fbp (XNC1_0482).
* alpha-D-Glucose 6-phosphate <=> beta-D-Fructose 6-phosphate (R02740, EC 5.3.1.9). Catalysed by glucose-6-phosphate isomerase: pgi.
* D-Gluconic acid => 6-Phospho-D-gluconate. ATP + D-Gluconic acid <=> ADP + 6-Phospho-D-gluconate (R01737, EC 2.7.1.12). Catalysed by gluconokinase: gntK (XNC1_2944).
* D-Ribose <=> D-Ribose 5-phosphate. ATP + D-Ribose <=> ADP + D-Ribose 5-phosphate (R01051, EC 2.7.1.15). Catalysed by ribokinase: rbsK (XNC1_0042).
* alpha-D-Ribose 1-phosphate <=> D-Ribose 5-phosphate (R01057, EC 5.4.2.2, 5.4.2.7). Catalysed by phosphoglucomutase: pgm (XNC1_1387); phosphopentomutase: deoB (XNC1_3806).
* 2-Deoxy-D-ribose 1-phosphate <=> 2-Deoxy-D-ribose 5-phosphate (R02749, EC 5.4.2.7). Catalysed by phosphopentomutase: deoB.
* 2-Deoxy-D-ribose 5-phosphate <=> D-Glyceraldehyde 3-phosphate. 2-Deoxy-D-ribose 5-phosphate <=> D-Glyceraldehyde 3-phosphate + Acetaldehyde (R01066, EC 4.1.2.4). Catalysed by deoxyribose-phosphate aldolase: deoC (XNC1_3808).
* Deoxyribose <=> 2-Deoxy-D-ribose 5-phosphate. 2-Deoxy-D-ribose 5-phosphate + ADP <=> Deoxyribose + ATP (R02750, EC 2.7.1.15). Catalysed by ribokinase: rbsK.

This pathway is Pentose phosphate pathway - Xenorhabdus nematophila ATCC 19061.
KEGG pathway xne00030
Class: Metabolism > Carbohydrate metabolism

The pentose phosphate pathway is a process of glucose turnover that produces NADPH as reducing equivalents and pentoses as essential parts of nucleotides. There are two different phases in the pathway. One is irreversible oxidative phase in which glucose-6P is converted to ribulose-5P by oxidative decarboxylation, and NADPH is generated. The other is reversible non-oxidative phase in which phosphorylated sugars are interconverted to generate xylulose-5P, ribulose-5P, and ribose-5P. Phosphoribosyl pyrophosphate (PRPP) formed from ribose-5P is an activated compound used in the biosynthesis of histidine and purine/pyrimidine nucleotides. This pathway map also shows the Entner-Doudoroff pathway where 6-P-gluconate is dehydrated and then cleaved into pyruvate and glyceraldehyde-3P.

## Modules complete in this genome
* Pentose phosphate pathway (Pentose phosphate cycle) (M00004)
* PRPP biosynthesis, ribose-5P => PRPP (M00005)
* Pentose phosphate pathway, oxidative phase, glucose-6P => ribulose-5P (M00006)
* Pentose phosphate pathway, non-oxidative phase, fructose-6P => ribose-5P (M00007)
